A KEGG organism pathway
Organism: Shigella boydii CDC 3083-94 (serotype 18) (Prokaryotes > Bacteria > Enterobacteria > Shigella)
Projected from a reference pathway through KEGG orthologs, so not all of it need apply to this organism.

Reactions:
- L-Lysine => N6-Hydroxy-L-lysine. L-Lysine + Oxygen + NADPH + H+ <=> N6-Hydroxy-L-lysine + NADP+ + H2O (R00448, EC 1.14.13.59). Catalysed by lysine N6-hydroxylase: iucD (SbBS512_E4631).
- N6-Hydroxy-L-lysine => N6-Acetyl-N6-hydroxy-L-lysine. Acetyl-CoA + N6-Hydroxy-L-lysine <=> CoA + N6-Acetyl-N6-hydroxy-L-lysine (R03168, EC 2.3.1.102). Catalysed by acetyl CoA:N6-hydroxylysine acetyl transferase: iucB (SbBS512_E4633).
- N6-Acetyl-N6-hydroxy-L-lysine => N2-Citryl-N6-acetyl-N6-hydroxy-L-lysine. Citrate + N6-Acetyl-N6-hydroxy-L-lysine + ATP <=> N2-Citryl-N6-acetyl-N6-hydroxy-L-lysine + AMP + Diphosphate (R10090, EC 6.3.2.38). Catalysed by N2-citryl-N6-acetyl-N6-hydroxylysine synthase: iucA (SbBS512_E4634).
- N2-Citryl-N6-acetyl-N6-hydroxy-L-lysine => Aerobactin. N2-Citryl-N6-acetyl-N6-hydroxy-L-lysine + N6-Acetyl-N6-hydroxy-L-lysine + ATP <=> Aerobactin + AMP + Diphosphate (R10091, EC 6.3.2.39). Catalysed by aerobactin synthase: iucC (SbBS512_E4632).

This pathway is Biosynthesis of various other secondary metabolites - Shigella boydii CDC 3083-94 (serotype 18).
KEGG pathway sbc00997
Class: Metabolism > Biosynthesis of other secondary metabolites
